MapMan bin: Protein biosynthesis > mRNA quality control > NGD No-Go Decay > Ribosome-associated Quality Control (RQC) complex > component RQC2
Species: Beta vulgaris
Database: MapMan bin assignment (PLAZA 5.0)
Identifier: 17.3.3.2.3
Parent bin: Protein biosynthesis > mRNA quality control > NGD No-Go Decay > Ribosome-associated Quality Control (RQC) complex

Genes assigned to this bin (1):
- EL10Ac3g06291
